Lipoic acid metabolism - Fusarium falciforme
KEGG pathway ffc00785
Organism: Fusarium falciforme (Eukaryotes > Fungi > Ascomycetes > Sordariomycetes)
The steps and any description are KEGG's general ones. This genome's genes are matched to them by orthology.
Class: Metabolism > Metabolism of cofactors and vitamins

## Glycine cleavage system (module M00621, complete in this genome)
(1) Glycine + Lipoylprotein <=> [Protein]-S8-aminomethyldihydrolipoyllysine + CO2 (R03425, EC 1.4.4.2). Catalysed by glycine cleavage system P protein (glycine dehydrogenase): NCS54_00373000.
(2) [Protein]-S8-aminomethyldihydrolipoyllysine + Tetrahydrofolate <=> Dihydrolipoylprotein + 5,10-Methylenetetrahydrofolate + Ammonia (R04125, EC 2.1.2.10). Catalysed by glycine cleavage system T protein (aminomethyltransferase): NCS54_00070600.
(3) Dihydrolipoylprotein <=> Lipoylprotein. Dihydrolipoylprotein + NAD+ <=> Lipoylprotein + NADH + H+ (R03815, EC 1.8.1.4). Catalysed by dihydrolipoyl dehydrogenase: NCS54_00511500.
(4) From the substrate of step 2: Glycine + Tetrahydrofolate => Ammonia + 5,10-Methylenetetrahydrofolate. Glycine + Tetrahydrofolate + NAD+ <=> 5,10-Methylenetetrahydrofolate + Ammonia + CO2 + NADH + H+ (R01221, EC 1.4.1.27). Catalysed by glycine cleavage system P protein (glycine dehydrogenase): NCS54_00373000; dihydrolipoyl dehydrogenase: NCS54_00511500; glycine cleavage system T protein (aminomethyltransferase): NCS54_00070600; glycine cleavage system H protein: NCS54_00373100, NCS54_01000500.

## Lipoic acid biosynthesis, eukaryotes, octanoyl-ACP => dihydrolipoyl-H (module M00882, complete in this genome)
(1) Octanoyl-[acp] => [Glycine cleavage system H]-N6-octanoyl-L-lysine. Octanoyl-[acp] + Glycine cleavage system H <=> [Glycine cleavage system H]-N6-octanoyl-L-lysine + Acyl-carrier protein (R12428, EC 2.3.1.181). Catalysed by lipoyl(octanoyl) transferase 2: NCS54_00417000.
(2) [Glycine cleavage system H]-N6-octanoyl-L-lysine => Dihydrolipoylprotein. [Glycine cleavage system H]-N6-octanoyl-L-lysine + [Fe-S] cluster scaffold protein carrying a [4Fe-4S]2+ cluster + 2 S-Adenosyl-L-methionine + 2 Reduced [2Fe-2S] ferredoxin + 8 H+ <=> Dihydrolipoylprotein + [Fe-S] cluster scaffold protein + 2 Hydrogen sulfide + 4 Fe2+ + 2 L-Methionine + 2 5'-Deoxyadenosine + 2 Oxidized [2Fe-2S] ferredoxin (R12424, EC 2.8.1.8). Catalysed by lipoyl synthase: NCS54_00289700.

## Further reactions
- [Lipoyl-carrier protein E2]-N6-octanoyl-L-lysine => Enzyme N6-(dihydrolipoyl)lysine. [Lipoyl-carrier protein E2]-N6-octanoyl-L-lysine + [Fe-S] cluster scaffold protein carrying a [4Fe-4S]2+ cluster + 2 S-Adenosyl-L-methionine + 2 Reduced [2Fe-2S] ferredoxin + 8 H+ <=> Enzyme N6-(dihydrolipoyl)lysine + [Fe-S] cluster scaffold protein + 2 Hydrogen sulfide + 4 Fe2+ + 2 L-Methionine + 2 5'-Deoxyadenosine + 2 Oxidized [2Fe-2S] ferredoxin (R12423, EC 2.8.1.8). Catalysed by lipoyl synthase: NCS54_00289700.
- Pyruvate + Thiamin diphosphate => 2-(alpha-Hydroxyethyl)thiamine diphosphate. Pyruvate + Thiamin diphosphate <=> 2-(alpha-Hydroxyethyl)thiamine diphosphate + CO2 (R00014, EC 1.2.4.1). Catalysed by pyruvate dehydrogenase E1 component subunit beta: NCS54_00444900.
- 2-(alpha-Hydroxyethyl)thiamine diphosphate + Enzyme N6-(lipoyl)lysine <=> [Dihydrolipoyllysine-residue acetyltransferase] S-acetyldihydrolipoyllysine + Thiamin diphosphate (R03270, EC 1.2.4.1). Catalysed by pyruvate dehydrogenase E1 component subunit beta: NCS54_00444900.
- [Dihydrolipoyllysine-residue acetyltransferase] S-acetyldihydrolipoyllysine => Acetyl-CoA + Enzyme N6-(dihydrolipoyl)lysine. Acetyl-CoA + Enzyme N6-(dihydrolipoyl)lysine <=> CoA + [Dihydrolipoyllysine-residue acetyltransferase] S-acetyldihydrolipoyllysine (R02569, EC 2.3.1.12). Catalysed by pyruvate dehydrogenase E2 component (dihydrolipoyllysine-residue acetyltransferase): NCS54_00807300.
- Enzyme N6-(dihydrolipoyl)lysine <=> Enzyme N6-(lipoyl)lysine. Enzyme N6-(dihydrolipoyl)lysine + NAD+ <=> Enzyme N6-(lipoyl)lysine + NADH + H+ (R07618, EC 1.8.1.4). Catalysed by dihydrolipoyl dehydrogenase: NCS54_00511500.
- Links Enzyme N6-(dihydrolipoyl)lysine + 2-Methylpropanoyl-CoA and [Dihydrolipoyllysine-residue (2-methylpropanoyl)transferase] S-(2-methylpropanoyl)dihydrolipoyllysine. 2-Methylpropanoyl-CoA + Enzyme N6-(dihydrolipoyl)lysine <=> CoA + [Dihydrolipoyllysine-residue (2-methylpropanoyl)transferase] S-(2-methylpropanoyl)dihydrolipoyllysine (R02662, EC 2.3.1.168). Catalysed by 2-oxoisovalerate dehydrogenase E2 component (dihydrolipoyl transacylase): NCS54_00083400, NCS54_00989400.
- Links Enzyme N6-(dihydrolipoyl)lysine + (S)-2-Methylbutanoyl-CoA and [Dihydrolipoyllysine-residue (2-methylpropanoyl)transferase] S-(2-methylbutanoyl)dihydrolipoyllysine. (S)-2-Methylbutanoyl-CoA + Enzyme N6-(dihydrolipoyl)lysine <=> CoA + [Dihydrolipoyllysine-residue (2-methylpropanoyl)transferase] S-(2-methylbutanoyl)dihydrolipoyllysine (R03174, EC 2.3.1.168). Catalysed by 2-oxoisovalerate dehydrogenase E2 component (dihydrolipoyl transacylase): NCS54_00083400, NCS54_00989400.
- Links Enzyme N6-(dihydrolipoyl)lysine + 3-Methylbutanoyl-CoA and [Dihydrolipoyllysine-residue (2-methylpropanoyl)transferase] S-(3-methylbutanoyl)dihydrolipoyllysine. 3-Methylbutanoyl-CoA + Enzyme N6-(dihydrolipoyl)lysine <=> CoA + [Dihydrolipoyllysine-residue (2-methylpropanoyl)transferase] S-(3-methylbutanoyl)dihydrolipoyllysine (R04097, EC 2.3.1.168). Catalysed by 2-oxoisovalerate dehydrogenase E2 component (dihydrolipoyl transacylase): NCS54_00083400, NCS54_00989400.
- 2-Oxoglutarate + Thiamin diphosphate => 3-Carboxy-1-hydroxypropyl-ThPP. 2-Oxoglutarate + Thiamin diphosphate <=> 3-Carboxy-1-hydroxypropyl-ThPP + CO2 (R00621, EC 1.2.4.2). Catalysed by 2-oxoglutarate dehydrogenase E1 component: NCS54_00644500, NCS54_01056900.
- 3-Carboxy-1-hydroxypropyl-ThPP + Enzyme N6-(lipoyl)lysine <=> [Dihydrolipoyllysine-residue succinyltransferase] S-succinyldihydrolipoyllysine + Thiamin diphosphate (R03316, EC 1.2.4.2). Catalysed by 2-oxoglutarate dehydrogenase E1 component: NCS54_00644500, NCS54_01056900.
- Links Thiamin diphosphate + 3-Methyl-2-oxobutanoic acid and 2-Methyl-1-hydroxypropyl-ThPP. 3-Methyl-2-oxobutanoic acid + Thiamin diphosphate <=> 2-Methyl-1-hydroxypropyl-ThPP + CO2 (R07599, EC 1.2.4.4). Catalysed by 2-oxoisovalerate dehydrogenase E1 component subunit alpha: NCS54_00306900, NCS54_00989500; 2-oxoisovalerate dehydrogenase E1 component subunit beta: NCS54_00390600, NCS54_00989600.
- Links 2-Methyl-1-hydroxypropyl-ThPP + Enzyme N6-(lipoyl)lysine and Thiamin diphosphate + [Dihydrolipoyllysine-residue (2-methylpropanoyl)transferase] S-(2-methylpropanoyl)dihydrolipoyllysine. 2-Methyl-1-hydroxypropyl-ThPP + Enzyme N6-(lipoyl)lysine <=> [Dihydrolipoyllysine-residue (2-methylpropanoyl)transferase] S-(2-methylpropanoyl)dihydrolipoyllysine + Thiamin diphosphate (R07600, EC 1.2.4.4). Catalysed by 2-oxoisovalerate dehydrogenase E1 component subunit alpha: NCS54_00306900, NCS54_00989500; 2-oxoisovalerate dehydrogenase E1 component subunit beta: NCS54_00390600, NCS54_00989600.
- Links Thiamin diphosphate + 4-Methyl-2-oxopentanoate and 3-Methyl-1-hydroxybutyl-ThPP. 4-Methyl-2-oxopentanoate + Thiamin diphosphate <=> 3-Methyl-1-hydroxybutyl-ThPP + CO2 (R07601, EC 1.2.4.4). Catalysed by 2-oxoisovalerate dehydrogenase E1 component subunit alpha: NCS54_00306900, NCS54_00989500; 2-oxoisovalerate dehydrogenase E1 component subunit beta: NCS54_00390600, NCS54_00989600.
- Links 3-Methyl-1-hydroxybutyl-ThPP + Enzyme N6-(lipoyl)lysine and Thiamin diphosphate + [Dihydrolipoyllysine-residue (2-methylpropanoyl)transferase] S-(3-methylbutanoyl)dihydrolipoyllysine. 3-Methyl-1-hydroxybutyl-ThPP + Enzyme N6-(lipoyl)lysine <=> [Dihydrolipoyllysine-residue (2-methylpropanoyl)transferase] S-(3-methylbutanoyl)dihydrolipoyllysine + Thiamin diphosphate (R07602, EC 1.2.4.4). Catalysed by 2-oxoisovalerate dehydrogenase E1 component subunit alpha: NCS54_00306900, NCS54_00989500; 2-oxoisovalerate dehydrogenase E1 component subunit beta: NCS54_00390600, NCS54_00989600.
- Links Thiamin diphosphate + (S)-3-Methyl-2-oxopentanoic acid and 2-Methyl-1-hydroxybutyl-ThPP. (S)-3-Methyl-2-oxopentanoic acid + Thiamin diphosphate <=> 2-Methyl-1-hydroxybutyl-ThPP + CO2 (R07603, EC 1.2.4.4). Catalysed by 2-oxoisovalerate dehydrogenase E1 component subunit alpha: NCS54_00306900, NCS54_00989500; 2-oxoisovalerate dehydrogenase E1 component subunit beta: NCS54_00390600, NCS54_00989600.
- Links 2-Methyl-1-hydroxybutyl-ThPP + Enzyme N6-(lipoyl)lysine and Thiamin diphosphate + [Dihydrolipoyllysine-residue (2-methylpropanoyl)transferase] S-(2-methylbutanoyl)dihydrolipoyllysine. 2-Methyl-1-hydroxybutyl-ThPP + Enzyme N6-(lipoyl)lysine <=> [Dihydrolipoyllysine-residue (2-methylpropanoyl)transferase] S-(2-methylbutanoyl)dihydrolipoyllysine + Thiamin diphosphate (R07604, EC 1.2.4.4). Catalysed by 2-oxoisovalerate dehydrogenase E1 component subunit alpha: NCS54_00306900, NCS54_00989500; 2-oxoisovalerate dehydrogenase E1 component subunit beta: NCS54_00390600, NCS54_00989600.
- [Dihydrolipoyllysine-residue succinyltransferase] S-glutaryldihydrolipoyllysine => Enzyme N6-(dihydrolipoyl)lysine + Glutaryl-CoA. Glutaryl-CoA + Enzyme N6-(dihydrolipoyl)lysine <=> CoA + [Dihydrolipoyllysine-residue succinyltransferase] S-glutaryldihydrolipoyllysine (R02571, EC 2.3.1.61). Catalysed by 2-oxoglutarate dehydrogenase E2 component (dihydrolipoamide succinyltransferase): NCS54_00509000, NCS54_00644600.
- [Dihydrolipoyllysine-residue succinyltransferase] S-succinyldihydrolipoyllysine => Succinyl-CoA + Enzyme N6-(dihydrolipoyl)lysine. Succinyl-CoA + Enzyme N6-(dihydrolipoyl)lysine <=> CoA + [Dihydrolipoyllysine-residue succinyltransferase] S-succinyldihydrolipoyllysine (R02570, EC 2.3.1.61). Catalysed by 2-oxoglutarate dehydrogenase E2 component (dihydrolipoamide succinyltransferase): NCS54_00509000, NCS54_00644600.

## Other genes on the map
- NCS54_00017800: Putative lipoate-protein ligase

## Modules complete in this genome
- Glycine cleavage system (M00621)
- Lipoic acid biosynthesis, eukaryotes, octanoyl-ACP => dihydrolipoyl-H (M00882)
